Galactose metabolism - Pyrobaculum ferrireducens
KEGG pathway pyr00052
Organism: Pyrobaculum ferrireducens (Prokaryotes > Archaea > Thermoproteota > Pyrobaculum)
Genes are placed on KEGG's reference pathway by orthology. The organism may not use every step.
Class: Metabolism > Carbohydrate metabolism

[UDP-Gal biosynthesis, Gal => UDP-Gal (module M00554, complete in this genome)]
1. alpha-D-Galactose => alpha-D-Galactose 1-phosphate. ATP + alpha-D-Galactose <=> ADP + alpha-D-Galactose 1-phosphate (R01092, EC 2.7.1.6). Catalysed by galactokinase: P186_2581.
2. alpha-D-Galactose 1-phosphate <=> UDP-alpha-D-galactose. UDP-glucose + alpha-D-Galactose 1-phosphate <=> D-Glucose 1-phosphate + UDP-alpha-D-galactose (R00955, EC 2.7.7.12). Catalysed by UDPglucose--hexose-1-phosphate uridylyltransferase: P186_2582.

[Further reactions]
  UDP-alpha-D-galactose <=> UDP-glucose. UDP-glucose <=> UDP-alpha-D-galactose (R00291, EC 5.1.3.2). Catalysed by UDP-glucose 4-epimerase: P186_0182, P186_2018, P186_2051.
  D-Galactonate => 2-Dehydro-3-deoxy-D-galactonate. D-Galactonate <=> 2-Dehydro-3-deoxy-D-galactonate + H2O (R03033, EC 4.2.1.140). Catalysed by gluconate/galactonate dehydratase: P186_1932.
  2-Dehydro-3-deoxy-D-galactonate => 2-Dehydro-3-deoxy-6-phospho-D-galactonate. ATP + 2-Dehydro-3-deoxy-D-galactonate <=> ADP + 2-Dehydro-3-deoxy-6-phospho-D-galactonate (R03387, EC 2.7.1.178). Catalysed by 2-dehydro-3-deoxyglucono/galactono-kinase: P186_1934.
  2-Dehydro-3-deoxy-6-phospho-D-galactonate => D-Glyceraldehyde 3-phosphate. 2-Dehydro-3-deoxy-6-phospho-D-galactonate <=> Pyruvate + D-Glyceraldehyde 3-phosphate (R01064, EC 4.1.2.55). Catalysed by 2-dehydro-3-deoxy-phosphogluconate/2-dehydro-3-deoxy-6-phosphogalactonate aldolase: P186_1933.
  alpha-D-Glucose <=> alpha-D-Glucose 6-phosphate. ATP + alpha-D-Glucose <=> ADP + alpha-D-Glucose 6-phosphate (R01786, EC 2.7.1.2). Catalysed by glucokinase: P186_0611.
  Sucrose => D-Glucose + D-Fructose. Sucrose + H2O <=> D-Fructose + D-Glucose (R00801, EC 3.2.1.20). Catalysed by alpha-glucosidase: P186_0210.
  2-Dehydro-3-deoxy-D-galactonate => D-Glyceraldehyde. 2-Dehydro-3-deoxy-D-galactonate <=> Pyruvate + D-Glyceraldehyde (R10616, EC 4.1.2.55). Catalysed by 2-dehydro-3-deoxy-phosphogluconate/2-dehydro-3-deoxy-6-phosphogalactonate aldolase: P186_1933.

[Modules complete in this genome]
  Non-phosphorylative Entner-Doudoroff pathway, gluconate/galactonate => glycerate (M00309)
  UDP-Gal biosynthesis, Gal => UDP-Gal (M00554)
